L-alanine degradation via transaminase pathway in Galerina marginata CBS 339.88

Class: Amino-acid degradation. Proteins placed by automatic annotation (unreviewed entries).

Other members. Genes: GALMADRAFT_210412 (A0A067TEF5)
